Pentose phosphate pathway in Kumtagia ephedrae

Class: Carbohydrate degradation. Proteins placed by automatic annotation (unreviewed entries).

Sub-pathway: D-ribose 5-phosphate from D-ribulose 5-phosphate (non-oxidative stage)
Step 1 of 1: ribose-5-phosphate isomerase (EC 5.3.1.6). Genes: rpiA (C7I84_29105, A0A2P7RI18), rpiA (C7I84_28040, A0A2P7RLA6)
  aldehydo-D-ribose 5-phosphate = D-ribulose 5-phosphate [RHEA:14657]

Sub-pathway: D-glyceraldehyde 3-phosphate and beta-D-fructose 6-phosphate from D-ribose 5-phosphate and D-xylulose 5-phosphate (non-oxidative stage)
Step 2 of 3: transaldolase (EC 2.2.1.2). Genes: fsa (C7I84_14595, A0A2P7S8C3)
  D-sedoheptulose 7-phosphate + D-glyceraldehyde 3-phosphate = D-erythrose 4-phosphate + beta-D-fructose 6-phosphate [RHEA:17053]

Sub-pathway: D-ribulose 5-phosphate from D-glucose 6-phosphate (oxidative stage)
Step 1 of 3: glucose-6-phosphate dehydrogenase (NADP(+)) (EC 1.1.1.49); glucose-6-phosphate dehydrogenase [NAD(P)(+)] (EC 1.1.1.363). Genes: zwf (C7I84_27335, A0A2P7RNC5), zwf (C7I84_22145, A0A2P7S0P1)
  D-glucose 6-phosphate + NADP(+) = 6-phospho-D-glucono-1,5-lactone + NADPH + H(+) [RHEA:15841]
Step 2 of 3: 6-phosphogluconolactonase (EC 3.1.1.31). Genes: pgl (C7I84_27340, A0A2P7RND2)
  6-phospho-D-glucono-1,5-lactone + H2O = 6-phospho-D-gluconate + H(+) [RHEA:12556]
Step 3 of 3: phosphogluconate dehydrogenase (NADP(+)-dependent, decarboxylating) (EC 1.1.1.44). Genes: C7I84_20505 (A0A2P7S256)
  6-phospho-D-gluconate + NADP(+) = D-ribulose 5-phosphate + CO2 + NADPH [RHEA:10116]

Not placed at a step:
Other members. Genes: gnd (C7I84_22140, A0A2P7S0N9)
